A KEGG organism pathway
Organism: Flavobacterium keumense (Prokaryotes > Bacteria > Bacteroidota > Flavobacterium)
Derived from the reference map by orthology, which does not show that the pathway is active here.
Only part of this genome's gene assignments is listed here.

Reactions:
3-Oxo-OPC8-CoA => OPC6-CoA. OPC6-CoA + Acetyl-CoA <=> CoA + 3-Oxo-OPC8-CoA (R07891, EC 2.3.1.16). Catalysed by acetyl-CoA acyltransferase: MG292_10225.
3-Oxo-OPC6-CoA => OPC4-CoA. OPC4-CoA + Acetyl-CoA <=> CoA + 3-Oxo-OPC6-CoA (R07895, EC 2.3.1.16). Catalysed by acetyl-CoA acyltransferase: MG292_10225.
3-Oxo-OPC4-CoA => (+)-7-Isojasmonic acid CoA. (+)-7-Isojasmonic acid CoA + Acetyl-CoA <=> CoA + 3-Oxo-OPC4-CoA (R07899, EC 2.3.1.16). Catalysed by acetyl-CoA acyltransferase: MG292_10225.

Name of this pathway: alpha-Linolenic acid metabolism - Flavobacterium keumense
KEGG pathway fke00592
Class: Metabolism > Lipid metabolism
